A KEGG organism pathway
Organism: Luteibacter rhizovicinus DSM 16549 (Prokaryotes > Bacteria > other Gammaproteobacteria > Luteibacter)
Derived from the reference map by orthology, which does not show that the pathway is active here.

[Genes]
- BJI69_13530: DNA mismatch repair protein MutS [K03555]
- BJI69_12230: DNA mismatch repair protein MutL [K03572]
- BJI69_04600: DNA helicase II [K03657; EC 5.6.2.4]
- BJI69_20255: exodeoxyribonuclease I [K01141; EC 3.1.11.1]
- BJI69_01240: exodeoxyribonuclease VII large subunit [K03601; EC 3.1.11.6]
- BJI69_12600: exodeoxyribonuclease VII small subunit [K03602; EC 3.1.11.6]
- BJI69_14585: single-stranded-DNA-specific exonuclease RecJ [K07462; EC 3.1.-.-]
- BJI69_14175: single-stranded DNA-binding protein [K03111]
- BJI69_12625: DNA polymerase III subunit alpha [K02337; EC 2.7.7.7]
- BJI69_07225: DNA polymerase III subunit beta [K02338; EC 2.7.7.7]
- BJI69_21525: DNA polymerase III, subunit gamma and tau [K02343; EC 2.7.7.7]
- BJI69_12505: DNA polymerase III subunit delta [K02340; EC 2.7.7.7]
- BJI69_21415: DNA polymerase III subunit delta' [K02341; EC 2.7.7.7]
- BJI69_21700: DNA polymerase III subunit epsilon [K02342; EC 2.7.7.7]
- BJI69_02490: DNA polymerase III subunit chi [K02339; EC 2.7.7.7]
- BJI69_20275: DNA ligase (NAD(+)) LigA [K01972; EC 6.5.1.2]

Name of this pathway: Mismatch repair - Luteibacter rhizovicinus DSM 16549
KEGG pathway lrz03430
Class: Genetic Information Processing > Replication and repair
